# RANBP9
Organism: Homo sapiens
Evidence: text mining, prediction, high-throughput screens or automatic expansion of pathway diagrams; not curated as such by hand
Identifier: Q96S59
Protein name: Ran-binding protein 9

Text-mined or predicted regulation:
- Transcription factors without a cited paper, each regulates transcription of RANBP9: ADNP, ARID3A, CEBPG, CREB3L1, FOXK2, GATA1, GFI1B, HMBOX1, KMT2A, MEIS2, PKNOX1, SATB1, SRF, TFAP2A, ZBTB33, ZEB2, ZNF24 [ReMap, DoRothEA confidence D]; CEBPA, CTCF, EGR1, ESR1, ETS1, FOS, FOXA1, FOXP1, GATA3, HNF4A, MITF, SPI1, STAT1, TAL1, TFAP2C [PAZAR, DoRothEA confidence D]; E2F1 [ENCODE-proximal, PAZAR, DoRothEA confidence D]; E2F4 [HOCOMOCO, PAZAR, DoRothEA confidence C]